Organism: Cephalopterus ornatus. Proteins placed by automatic annotation (unreviewed entries).

Member. Genes: Inpp4a (CEPORN_R12185, A0A7K5UKF4)
  1D-myo-inositol 3,4-bisphosphate + H2O = 1D-myo-inositol 3-phosphate + phosphate [RHEA:43388]
  1D-myo-inositol 1,3,4-trisphosphate + H2O = 1D-myo-inositol 1,3-bisphosphate + phosphate [RHEA:43392]

Pathway: phosphatidylinositol signaling pathway (signal transduction) in Cephalopterus ornatus.
